RNA processing > organelle machinery > RNA modification > C-to-U RNA editing > PPR-type RNA editing factor activities > RNA editing factor (CRR28)
Carpinus fangiana, MapMan bin assignment (PLAZA 5.0)

Identifier: 16.11.3.3.4.46
Parent bin: RNA processing > organelle machinery > RNA modification > C-to-U RNA editing > PPR-type RNA editing factor activities

Genes assigned to this bin (1):
- Cfa009064
